Enzyme classification > EC_6 ligases > EC_6.3 ligase forming carbon-nitrogen bond
Cucumis sativus, MapMan bin assignment (MapMan store resource 536)

Identifier: 50.6.3
Parent bin: Enzyme classification > EC_6 ligases

Genes assigned to this bin (1):
- csav3_1g001100
